EMBL GEMs Phycicoccus dokdonensis DSM 22329: Amino acids and related molecules
Organism: Phycicoccus dokdonensis DSM 22329
3 reactions and 2 genes.
The model file names no subsystems; reactions are grouped by the subsystem or pathway that their identifiers have in BiGG, VMH, KEGG or MetaCyc, so a group may be only a fragment of its pathway.

1. Dihydroxy acid dehydratase  2 3 dihydroxy 3 methylpentanoate (DHAD3)
   (R)-2,3-Dihydroxy-3-methylpentanoate => H2O + R 2 Oxo 3 methylpentanoate  (cytosol)

2. Isoleucine dehydrogenase (ILEDHr), EC 1.4.1.20, 1.4.1.9
   H2O + L-Isoleucine + NAD+ <=> H+ + NADH + Ammonium + R 2 Oxo 3 methylpentanoate  (cytosol)
   Genes: WP_091789940.1

3. Gamma glutamyltransferase (GGTAe2), EC 3.4.19, 3.4.19.13
   Reduced glutathione + H2O <=> Cys-Gly + L-Glutamate  (extracellular space)
   Genes: WP_091789493.1